One subsystem of EMBL GEMs Streptomyces lincolnensis NRRL 2936, a genome-scale metabolic model of Streptomyces lincolnensis NRRL 2936: 6 reactions and 8 genes.
The model file names no subsystems; reactions are grouped by the subsystem or pathway that their identifiers have in BiGG, VMH, KEGG or MetaCyc, so a group may be only a fragment of its pathway.

reaction | equation | compartment | EC | gene rule | PMID
Fatty acid  CoA ligase  hexadecanoate | ATP + CoA + Hexadecanoate (n-C16:0) => AMP + Palmitoyl-CoA (n-C16:0CoA) + Diphosphate | cytosol | 6.2.1.3 | SLINC_RS16475 [WP_067432978_1] or SLINC_RS19790 [WP_067434692_1] or SLINC_RS33745 [WP_067441277_1] or SLINC_RS35710 [WP_067442275_1] or SLINC_RS37480 [WP_067442874_1] or SLINC_RS42360 [WP_067443726_1] or SLINC_RS10210 [WP_067445194_1] or SLINC_RS15520 [WP_067445366_1] | -
Fatty acid  CoA ligase  hexadecenoate | ATP + CoA + Hexadecenoate (n-C16:1) => AMP + Hexadecenoyl-CoA (n-C16:1CoA) + Diphosphate | cytosol | - | SLINC_RS33745 [WP_067441277_1] or SLINC_RS35710 [WP_067442275_1] or SLINC_RS42360 [WP_067443726_1] or SLINC_RS10210 [WP_067445194_1] | -
Fatty acid  CoA ligase  octadecanoate | ATP + CoA + Octadecanoate (n-C18:0) => AMP + Diphosphate + Stearoyl-CoA (n-C18:0CoA) | cytosol | 6.2.1.3 | SLINC_RS19790 [WP_067434692_1] or SLINC_RS42360 [WP_067443726_1] | -
Fatty acid  CoA ligase  octadecenoate | ATP + CoA + Octadecenoate (n-C18:1) => AMP + Octadecenoyl-CoA (n-C18:1CoA) + Diphosphate | cytosol | - | SLINC_RS33745 [WP_067441277_1] or SLINC_RS35710 [WP_067442275_1] or SLINC_RS42360 [WP_067443726_1] or SLINC_RS10210 [WP_067445194_1] | -
Fatty-acid--CoA ligase | ATP + CoA + Arachidic acid => AMP + Diphosphate + Arachidyl coenzyme A | cytosol | - | SLINC_RS42360 [WP_067443726_1] | -
Fatty-acid--CoA ligase (octanoate) | ATP + CoA + Octanoate (n-C8:0) => AMP + Octanoyl-CoA (n-C8:0CoA) + Diphosphate | cytosol | 6.2.1.3 | SLINC_RS42360 [WP_067443726_1] | -

Genes: SLINC_RS16475, SLINC_RS19790, SLINC_RS33745, SLINC_RS35710, SLINC_RS37480, SLINC_RS42360, SLINC_RS10210, SLINC_RS15520

Subsystem: Fatty acid activation